FAD biosynthesis in Sediminitomix flava

Class: Cofactor biosynthesis. Proteins placed by automatic annotation (unreviewed entries).

Sub-pathway: FAD from FMN
Step 1 of 1: FAD synthase (EC 2.7.7.2); riboflavin kinase (EC 2.7.1.26). Genes: BC781_103607 (A0A315Z9V0)
  FMN + ATP + H(+) = FAD + diphosphate [RHEA:17237]
  riboflavin + ATP = FMN + ADP + H(+) [RHEA:14357]
